Lipid metabolism > fatty acid biosynthesis > acetyl-CoA carboxylation > polymeric acetyl-CoA carboxylase complex
Chlamydomonas reinhardtii, MapMan bin assignment (PLAZA 5.0)

Identifier: 5.1.3.2
Parent bin: Lipid metabolism > fatty acid biosynthesis > acetyl-CoA carboxylation
Child terms with annotated genes: Lipid metabolism > fatty acid biosynthesis > acetyl-CoA carboxylation > polymeric acetyl-CoA carboxylase complex > carboxyltransferase subunit alpha (1); Lipid metabolism > fatty acid biosynthesis > acetyl-CoA carboxylation > polymeric acetyl-CoA carboxylase complex > carboxyltransferase subunit beta (1); Lipid metabolism > fatty acid biosynthesis > acetyl-CoA carboxylation > polymeric acetyl-CoA carboxylase complex > BC-BCCP-BADC subcomplex (3)

Lipid metabolism > fatty acid biosynthesis > acetyl-CoA carboxylation > polymeric acetyl-CoA carboxylase complex > carboxyltransferase subunit alpha (1):
CHLRE_12g519100v5

Lipid metabolism > fatty acid biosynthesis > acetyl-CoA carboxylation > polymeric acetyl-CoA carboxylase complex > carboxyltransferase subunit beta (1):
CHLRE_12g484000v5

Lipid metabolism > fatty acid biosynthesis > acetyl-CoA carboxylation > polymeric acetyl-CoA carboxylase complex > BC-BCCP-BADC subcomplex (3):
CHLRE_17g715250v5, CHLRE_08g359350v5, CHLRE_01g037850v5
